Organism: Nocardioides daedukensis. Proteins placed by automatic annotation (unreviewed entries).

Sub-pathway: GMP from XMP (L-Gln route)
Step 1 of 1: GMP synthase (glutamine-hydrolyzing) (EC 6.3.5.2). Genes: guaA (BJ980_003073, A0A7Y9UW20)
  XMP + L-glutamine + ATP + H2O = GMP + L-glutamate + AMP + diphosphate + 2 H(+) [RHEA:11680]

Pathway: GMP biosynthesis (purine metabolism) in Nocardioides daedukensis.
